Pathway: Integrated stress response (ISR) signaling pathway - Anastrepha ludens (Mexican fruit fly)
KEGG pathway alud04156
Organism: Anastrepha ludens (Mexican fruit fly) (Eukaryotes > Animals > Insects > Diptera)
Genes are placed on KEGG's reference pathway by orthology. The organism may not use every step.
Class: Cellular Processes > Cell growth and death

Genes:
  Hsc70-3 (128858177): endoplasmic reticulum chaperone BiP [K09490; EC 5.6.1.10]
  PEK (128871766): eukaryotic translation initiation factor 2-alpha kinase [K08860; EC 2.7.11.1]
  Gcn2 (128855712): eIF-2-alpha kinase GCN2 [K16196; EC 2.7.11.1]
  Atg8a (128859019): gamma-aminobutyric acid receptor-associated protein [K08341]
  Hsp83 (128859591): heat shock protein 83 [K04079]
  Chchd2 (128857917): coiled-coil-helix-coiled-coil-helix domain-containing protein 10, mitochondrial [K22758]
  Lon (128861121): lon protease homolog, mitochondrial isoform X1 [K08675; EC 3.4.21.53]
  eIF2alpha (128856675): eukaryotic translation initiation factor 2 subunit 1 [K03237]
  eIF2beta (128860510): eukaryotic translation initiation factor 2 subunit 2 [K03238]
  eIF2Balpha (128854901): translation initiation factor eIF-2B subunit alpha [K03239]
  eIF2Bbeta (128857176): translation initiation factor eIF-2B subunit beta [K03754]
  eIF2Bgamma (128865988): translation initiation factor eIF-2B subunit gamma [K03241]
  eIF2Bdelta (128868493): translation initiation factor eIF-2B subunit delta [K03680]
  eIF2Bepsilon (128858347): translation initiation factor eIF-2B subunit epsilon [K03240]
  flw (128858864): serine/threonine-protein phosphatase beta isoform isoform X1 [K06269; EC 3.1.3.16]
  Pp1-87B (128865280): serine/threonine-protein phosphatase alpha-2 isoform [K06269; EC 3.1.3.16]
  Pp1alpha-96A (128870247): serine/threonine-protein phosphatase alpha-1 isoform [K06269; EC 3.1.3.16]
  crc (128863081): cyclic AMP-dependent transcription factor ATF-4 [K04374]
  Hsc70-5 (128866300): heat shock 70 kDa protein cognate 5 [K04043]
  Hsp60A (128858118): heat shock protein 60A [K04077; EC 5.6.1.7]
  Tor (128865209): serine/threonine-protein kinase Tor [K07203; EC 2.7.11.1]
  raptor (128858249): regulatory-associated protein of mTOR [K07204]
  Lst8 (128856936): protein LST8 homolog [K08266]
  Tti1 (128855805): uncharacterized protein LOC128855805 [K20403]
  128869419: putative glutathione-specific gamma-glutamylcyclotransferase 2 [K07232; EC 4.3.2.7]
  128871975: glutathione-specific gamma-glutamylcyclotransferase 1 isoform X1 [K07232; EC 4.3.2.7]
